A KEGG organism pathway
Organism: Shewanella polaris (Prokaryotes > Bacteria > other Gammaproteobacteria > Shewanella)
Derived from the reference map by orthology, which does not show that the pathway is active here.

Interactions and regulation (reference wiring, genes placed by orthology)
  Key: -> activation, -| inhibition, => induced expression, =| repressed expression, --- binding, -+- dissociation, ..> indirect effect, -/- lost interaction, ... state change.
  ptsP -> FH971_08705 [ptsH] (phosphorylation)
  FH971_08705 [ptsH] -> the complex of FH971_08695 [crr] + FH971_13345 [ptsG]; FH971_08695 [crr] (phosphorylation)
  The complex of FH971_08695 [crr] + FH971_13345 [ptsG] is linked to D-Glucose 6-phosphate (relation type not given)
  FH971_08695 [crr] is linked to Maltose 6'-phosphate/D-Glucose 6-phosphate (relation type not given)
  FH971_08695 [crr] is linked to Arbutin 6-phosphate/Salicin 6-phosphate/6-Phospho-beta-D-glucosyl-(1,4)-D-glucose (relation type not given)
  FH971_08695 [crr] is linked to N-Acetylmuramic acid 6-phosphate (relation type not given)
  FH971_08695 [crr] is linked to alpha,alpha'-Trehalose 6-phosphate (relation type not given)
  D-Glucose is linked to the complex of FH971_08695 [crr] + FH971_13345 [ptsG] (relation type not given)
  Maltose/D-Glucose is linked to FH971_08695 [crr] (relation type not given)
  ptsP -> FH971_17540 [ptsO] (phosphorylation)
  FH971_17540 [ptsO] -> ptsN (phosphorylation)
  Arbutin/Salicin/Cellobiose is linked to FH971_08695 [crr] (relation type not given)
  Nitrogen is linked to ptsN (relation type not given)
  alpha,alpha-Trehalose is linked to FH971_08695 [crr] (relation type not given)
  N-Acetylmuramate is linked to FH971_08695 [crr] (relation type not given)

Genes
  ptsP (FH971_08700): phosphoenolpyruvate--protein phosphotransferase [K08483; EC 2.7.3.9]
  FH971_08705: HPr family phosphocarrier protein [K02784]
  FH971_08695: PTS glucose transporter subunit IIA [K02777; EC 2.7.1.-]
  FH971_13345: PTS glucose transporter subunit IIBC [K02779; EC 2.7.1.199]
  ptsP (FH971_05060): phosphoenolpyruvate--protein phosphotransferase [K08484; EC 2.7.3.9]
  FH971_17540: HPr family phosphocarrier protein [K08485]
  ptsN (FH971_17530): PTS IIA-like nitrogen regulatory protein PtsN [K02806; EC 2.7.1.-]

Name of this pathway: Phosphotransferase system (PTS) - Shewanella polaris
KEGG pathway spol02060
Class: Environmental Information Processing > Membrane transport

The phosphoenolpyruvate (PEP)-dependent phosphotransferase system (PTS) is a major mechanism used by bacteria for uptake of carbohydrates, particularly hexoses, hexitols, and disaccharides, where the source of energy is from PEP. The PTS consists of two general components, enzyme I (EI) and histidine phosphocarrier protein (HPr), and of membrane-bound sugar specific permeases (enzymes II). Each enzyme II (EII) complex consists of one or two hydrophobic integral membrane domains (domains C and D) and two hydrophilic domains (domains A and B). EII complexes may exist as distinct proteins or as a single multidomain protein. The PTS catalyzes the uptake of carbohydrates and their conversion into their respective phosphoesters during transport. There are four successive phosphoryl transfers in the PTS. Initial autophosphorylation of EI, using PEP as a substrate, is followed by transfer of the phosphoryl group from EI to HPr. EIIA catalyzes the self-phosphoryl transfer from HPr after which the phosphoryl group is transferred to histidine or cysteine residues of EIIB. The sugar is transported through the membrane-bound EIIC and is phosphorylated by the appropriate sugar-specific EIIB.
